Organism: Pseudoduganella namucuonensis. Proteins placed by automatic annotation (unreviewed entries).

Member: 6-carboxytetrahydropterin synthase (EC 4.1.2.50). Genes: SAMN05216552_10619 (A0A1I7M648)
  7,8-dihydroneopterin 3'-triphosphate + H2O = 6-carboxy-5,6,7,8-tetrahydropterin + triphosphate + acetaldehyde + 2 H(+) [RHEA:27966]
Member: 7-carboxy-7-deazaguanine synthase (EC 4.3.99.3). Genes: queE (SAMN05216552_106110, A0A1I7M5L4)
  6-carboxy-5,6,7,8-tetrahydropterin + H(+) = 7-carboxy-7-carbaguanine + NH4(+) [RHEA:27974]
Member: 7-cyano-7-deazaguanine synthase (EC 6.3.4.20). Genes: queC (SAMN05216552_100817, A0A1I7IG79)
  7-carboxy-7-carbaguanine + NH4(+) + 2 ATP = 7-cyano-7-carbaguanine + 2 AMP + 2 diphosphate + 2 H(+) [RHEA:27982]

Pathway: 7-cyano-7-deazaguanine biosynthesis (purine metabolism) in Pseudoduganella namucuonensis.
